# A6HQA9
Organism: Rattus norvegicus (translated from human by orthology)
Identifier: A6HQA9

Regulation collected from pathway and interaction resources:
Col8a2 acts on A6HQA9 [CellTalkDB; PMID 31691803]